# Protein export - Lichenicola cladoniae
KEGG pathway lck03060
Organism: Lichenicola cladoniae (Prokaryotes > Bacteria > Alphaproteobacteria > Lichenicola)
The steps and any description are KEGG's general ones. This genome's genes are matched to them by orthology.
Class: Genetic Information Processing > Folding, sorting and degradation

## Genes
secY (HN018_05305): preprotein translocase subunit SecY [K03076]
secE (HN018_02805): preprotein translocase subunit SecE [K03073]
secG (HN018_09715): preprotein translocase subunit SecG [K03075]
secF (HN018_07215): protein translocase subunit SecF [K03074]
yajC (HN018_10210): preprotein translocase subunit YajC [K03210]
yidC (HN018_09965): membrane protein insertase YidC [K03217]
secA (HN018_08150): preprotein translocase subunit SecA [K03070; EC 7.4.2.8]
secB (HN018_01580): protein-export chaperone SecB [K03071]
secB (HN018_12325): protein-export chaperone SecB [K03071]
ffh (HN018_11525): signal recognition particle protein [K03106; EC 3.6.5.4]
ffs (HN018_04825): signal recognition particle sRNA small type [K01983]
ftsY (HN018_15150): signal recognition particle-docking protein FtsY [K03110]
HN018_17330: twin-arginine translocase TatA/TatE family subunit [K03116]
tatB (HN018_10175): twin-arginine translocase subunit TatB [K03117]
tatC (HN018_10180): twin-arginine translocase subunit TatC [K03118]
lepB (HN018_09865): signal peptidase I [K03100; EC 3.4.21.89]
lepB (HN018_17800): signal peptidase I [K03100; EC 3.4.21.89]
lspA (HN018_17295): signal peptidase II [K03101; EC 3.4.23.36]
